EMBL GEMs Yangia pacifica DSM 26894: Methylglyoxal Metabolism
Organism: Yangia pacifica DSM 26894
5 reactions and 7 genes.
The model file names no subsystems; reactions are grouped by the subsystem or pathway that their identifiers have in BiGG, VMH, KEGG or MetaCyc, so a group may be only a fragment of its pathway.

reaction | equation | compartment | EC | gene rule | PMID
LCARR: Lacaldehyde reductase (R-propane-1,2-diol forming) | H+ + D-Lactaldehyde + NADH <-> (R)-Propane-1,2-diol + NAD+ | cytosol | 1.1.1.77 | WP_092430414.1 | -
MGSA: Methylglyoxal synthase | Dihydroxyacetone phosphate -> Methylglyoxal + Phosphate | cytosol | 4.2.3.3 | WP_092422684.1 (can also be spontaneous) | -
ALR2: Aldose reductase (methylglyoxal) | H+ + Methylglyoxal + NADPH -> Acetol + NADP+ | cytosol | 1.1.1.- | WP_092427136.1 or WP_092430693.1 | -
LGTHL: Lactoylglutathione lyase | Reduced glutathione + Methylglyoxal -> (R)-S-Lactoylglutathione | cytosol | 4.4.1.5 | WP_092422544.1 or WP_092423029.1 | -
GLYOX: Hydroxyacylglutathione hydrolase | H2O + (R)-S-Lactoylglutathione -> Reduced glutathione + H+ + D-Lactate | cytosol | 3.1.2.6 | WP_092429985.1 | -

Genes: WP_092427136.1, WP_092430693.1, WP_092429985.1, WP_092430414.1, WP_092422544.1, WP_092423029.1, WP_092422684.1